Valine, leucine, and isoleucine metabolism in Phormidesmis priestleyi ULC007
Subsystem of EMBL GEMs Phormidesmis priestleyi ULC007, a genome-scale metabolic model of Phormidesmis priestleyi ULC007. It holds 17 reactions and 15 genes.
The model file names no subsystems; reactions are grouped by the subsystem or pathway that their identifiers have in BiGG, VMH, KEGG or MetaCyc, so a group may be only a fragment of its pathway.

1. Dihydroxy-acid dehydratase (2,3-dihydroxy-3-methylbutanoate), EC 4.2.1.9
   (R)-2,3-Dihydroxy-3-methylbutanoate → 3-Methyl-2-oxobutanoate + H2O  (cytosol)
   Genes: WP_073069956.1 or WP_073071690.1

2. 2-isopropylmalate synthase, EC 2.3.3.13
   3-Methyl-2-oxobutanoate + Acetyl-CoA + H2O → 3-Carboxy-3-hydroxy-4-methylpentanoate + CoA + H+  (cytosol)
   Genes: WP_073070960.1 or WP_073072036.1

3. 2-isopropylmalate hydratase, EC 4.2.1.33
   2-Isopropylmaleate + H2O ⇌ 3-Carboxy-3-hydroxy-4-methylpentanoate  (cytosol)
   Genes: WP_073069779.1 and WP_073070601.1

4. Valine transaminase, EC 2.6.1.6
   2-Oxoglutarate + L-Valine ⇌ 3-Methyl-2-oxobutanoate + L-Glutamate  (cytosol)
   Genes: WP_073071031.1

5. Valine-pyruvate aminotransferase, EC 2.6.1.66
   3-Methyl-2-oxobutanoate + L-Alanine → Pyruvate + L-Valine  (cytosol)
   Genes: WP_073072415.1

6. 2-aceto-2-hydroxybutanoate synthase, EC 2.2.1.6
   2-Oxobutanoate + H+ + Pyruvate → (S)-2-Aceto-2-hydroxybutanoate + CO2  (cytosol)
   Genes: WP_073070420.1 and WP_073073737.1 and WP_073074767.1

7. Ketol-acid reductoisomerase (2-Acetolactate), EC 1.1.1.86
   (S)-2-Aceto-2-hydroxybutanoate + H+ + NADPH ⇌ (R)-2,3-Dihydroxy-3-methylpentanoate + NADP+  (cytosol)
   Genes: WP_073072688.1

8. Dihydroxy-acid dehydratase (2,3-dihydroxy-3-methylpentanoate), EC 4.2.1.9
   (R)-2,3-Dihydroxy-3-methylpentanoate → (S)-3-Methyl-2-oxopentanoate + H2O  (cytosol)
   Genes: WP_073069956.1 or WP_073071690.1

9. Isoleucine transaminase, EC 2.6.1.42
   2-Oxoglutarate + L-Isoleucine ⇌ (S)-3-Methyl-2-oxopentanoate + L-Glutamate  (cytosol)
   Genes: WP_073071031.1

10. Leucine transaminase, EC 2.6.1.67
   2-Oxoglutarate + L-Leucine ⇌ 4-Methyl-2-oxopentanoate + L-Glutamate  (cytosol)
   Genes: WP_073071031.1

11. Leucine transaminase (irreversible), EC 2.6.1.67
   4-Methyl-2-oxopentanoate + L-Glutamate → 2-Oxoglutarate + L-Leucine  (cytosol)
   Genes: WP_073071031.1

12. Acetolactate synthase, EC 2.2.1.6
   H+ + 2 Pyruvate → (S)-2-Acetolactate + CO2  (cytosol)
   Genes: WP_073070420.1 and WP_073073737.1 and WP_073074767.1

13. Ketol-acid reductoisomerase (2,3-dihydroxy-3-methylbutanoate), EC 1.1.1.86
   (R)-2,3-Dihydroxy-3-methylbutanoate + NADP+ ⇌ (S)-2-Acetolactate + H+ + NADPH  (cytosol)
   Genes: WP_073072688.1

14. 3-isopropylmalate dehydrogenase, EC 1.1.1.85
   3-Carboxy-2-hydroxy-4-methylpentanoate + NAD+ → 3-Carboxy-4-methyl-2-oxopentanoate + H+ + NADH  (cytosol)
   Genes: WP_073068986.1

15. 2-Oxo-4-methyl-3-carboxypentanoate decarboxylation, EC 1.1.1.85
   3-Carboxy-4-methyl-2-oxopentanoate + H+ → 4-Methyl-2-oxopentanoate + CO2  (cytosol)
   Genes: none (spontaneous)

16. 3-isopropylmalate dehydratase, EC 4.2.1.33
   3-Carboxy-2-hydroxy-4-methylpentanoate ⇌ 2-Isopropylmaleate + H2O  (cytosol)
   Genes: WP_073069779.1 and WP_073070601.1

17. L-threonine deaminase, EC 4.3.1.19
   L-Threonine → 2-Oxobutanoate + Ammonium  (cytosol)
   Genes: WP_073070709.1 or WP_073074744.1

Genes: WP_073070420.1, WP_073073737.1, WP_073074767.1, WP_073069956.1, WP_073071690.1, WP_073071031.1, WP_073068986.1, WP_073069779.1, WP_073070601.1, WP_073070960.1, WP_073072036.1, WP_073072688.1, WP_073070709.1, WP_073074744.1, WP_073072415.1